L-lysine biosynthesis via DAP pathway in Lachnoanaerobaculum saburreum F0468

Class: Amino-acid biosynthesis. Proteins placed by automatic annotation (unreviewed entries).

Sub-pathway: (S)-tetrahydrodipicolinate from L-aspartate
Step 1 of 4: aspartate kinase (EC 2.7.2.4). Genes: HMPREF9970_2995 (I0R5P8)
  L-aspartate + ATP = 4-phospho-L-aspartate + ADP [RHEA:23776]
Step 3 of 4: 4-hydroxy-tetrahydrodipicolinate synthase (EC 4.3.3.7). Genes: dapA (HMPREF9970_3010, I0R5Q0)
  L-aspartate 4-semialdehyde + pyruvate = (2S,4S)-4-hydroxy-2,3,4,5-tetrahydrodipicolinate + H2O + H(+) [RHEA:34171]
Step 4 of 4: 4-hydroxy-tetrahydrodipicolinate reductase (EC 1.17.1.8). Genes: dapB (HMPREF9970_3011, I0R5R8)
  (S)-2,3,4,5-tetrahydrodipicolinate + NAD(+) + H2O = (2S,4S)-4-hydroxy-2,3,4,5-tetrahydrodipicolinate + NADH + H(+) [RHEA:35323]
  (S)-2,3,4,5-tetrahydrodipicolinate + NADP(+) + H2O = (2S,4S)-4-hydroxy-2,3,4,5-tetrahydrodipicolinate + NADPH + H(+) [RHEA:35331]

Sub-pathway: DL-2,6-diaminopimelate from (S)-tetrahydrodipicolinate
Step 1 of 1: diaminopimelate dehydrogenase (EC 1.4.1.16). Genes: HMPREF9970_1269 (I0R573)
  meso-2,6-diaminopimelate + NADP(+) + H2O = (S)-2-amino-6-oxoheptanedioate + NH4(+) + NADPH + H(+) [RHEA:13561]

Sub-pathway: LL-2,6-diaminopimelate from (S)-tetrahydrodipicolinate (aminotransferase route)
Step 1 of 1: LL-diaminopimelate aminotransferase (EC 2.6.1.83). Genes: dapL (HMPREF9970_2249, I0R7G1)
  (2S,6S)-2,6-diaminopimelate + 2-oxoglutarate = (S)-2,3,4,5-tetrahydrodipicolinate + L-glutamate + H2O + H(+) [RHEA:23988]

Sub-pathway: LL-2,6-diaminopimelate from (S)-tetrahydrodipicolinate (succinylase route)
Step 3 of 3: succinyl-diaminopimelate desuccinylase (EC 3.5.1.18). Genes: HMPREF9970_1729 (I0R662)
  N-succinyl-(2S,6S)-2,6-diaminopimelate + H2O = (2S,6S)-2,6-diaminopimelate + succinate [RHEA:22608]

Sub-pathway: DL-2,6-diaminopimelate from LL-2,6-diaminopimelate
Step 1 of 1: diaminopimelate epimerase (EC 5.1.1.7). Genes: dapF (HMPREF9970_2355, I0R6R3)
  (2S,6S)-2,6-diaminopimelate = meso-2,6-diaminopimelate [RHEA:15393]
